Hydrogen sulfide biosynthesis in Gluconacetobacter azotocaptans

Class: Sulfur metabolism. Proteins placed by automatic annotation (unreviewed entries).

Sub-pathway: sulfite from sulfate
Step 1 of 3: sulfate adenylyltransferase (EC 2.7.7.4); adenylyl-sulfate kinase (EC 2.7.1.25). Genes: cysC (HLH34_11730, A0A7W4PEI8)
  sulfate + ATP + H(+) = adenosine 5'-phosphosulfate + diphosphate [RHEA:18133]
  adenosine 5'-phosphosulfate + ATP = 3'-phosphoadenylyl sulfate + ADP + H(+) [RHEA:24152]
